Carbapenem biosynthesis - Glutamicibacter mysorens
KEGG pathway gmy00332
Organism: Glutamicibacter mysorens (Prokaryotes > Bacteria > Actinomycetota > Glutamicibacter)
Derived from the reference map by orthology, which does not show that the pathway is active here.
Class: Metabolism > Biosynthesis of other secondary metabolites

Reactions
- L-Glutamate => L-Glutamyl 5-phosphate. ATP + L-Glutamate <=> ADP + L-Glutamyl 5-phosphate (R00239, EC 2.7.2.11). Catalysed by glutamate 5-kinase: proB (XH9_16630).
- L-Glutamyl 5-phosphate => L-Glutamate 5-semialdehyde. L-Glutamate 5-semialdehyde + Orthophosphate + NADP+ <=> L-Glutamyl 5-phosphate + NADPH + H+ (R03313, EC 1.2.1.41). Catalysed by glutamate-5-semialdehyde dehydrogenase: XH9_16635.
